# Multi-process regulation > TOR (Target Of Rapamycin) signalling > TORC complex > regulatory component LST8

Organism: Citrus clementina
Source: MapMan bin assignment (PLAZA 5.0)

Genes assigned to this bin (1):
- LOC18032016 (protein LST8 homolog)

Identifier: 27.10.1.3
Parent bin: Multi-process regulation > TOR (Target Of Rapamycin) signalling > TORC complex
